Organism: Dinoroseobacter shibae DFL 12 DSM 16493, genome GCF_000018145.1 (Alphaproteobacteria); 4 of 4 orthologous groups of one pathway present.

- SerA, Phosphoglycerate dehydrogenase (COG0111; EC 1.1.1.95): DSHI_RS03000 (WP_012177268.1, 311 aa), DSHI_RS05130 (WP_012177674.1, 316 aa), DSHI_RS16815 (WP_012179978.1, 531 aa)
  (2R)-3-phosphoglycerate + NAD(+) = 3-phosphooxypyruvate + NADH + H(+)
- SerC, Phosphoserine aminotransferase (COG1932; EC 2.6.1.52): DSHI_RS16810 (WP_012179977.1, 384 aa)
  (1) O-phospho-L-serine + 2-oxoglutarate = 3-phosphooxypyruvate + L-glutamate. (2) 4-(phosphooxy)-L-threonine + 2-oxoglutarate = (R)-3-hydroxy-2-oxo-4-phosphooxybutanoate + L-glutamate
- SerB, Phosphoserine phosphatase (COG0560; EC 3.1.3.3): DSHI_RS09575 (WP_012178550.1, 325 aa), DSHI_RS15780 (WP_012179773.1, 318 aa), DSHI_RS16805 (WP_012179976.1, 292 aa)
  (1) O-phospho-L-serine + H2O = L-serine + phosphate. (2) O-phospho-D-serine + H2O = D-serine + phosphate
- GlyA, Glycine/serine hydroxymethyltransferase (COG0112; EC 2.1.2.1): DSHI_RS04205 (WP_012177499.1, 431 aa), DSHI_RS10755 (WP_012178781.1, 424 aa)
  (6R)-5,10-methylene-5,6,7,8-tetrahydrofolate + glycine + H2O = (6S)-5,6,7,8-tetrahydrofolate + L-serine

Pathway or system: Serine biosynthesis.
